# Polyketide sugar unit biosynthesis - Planococcus kocurii
KEGG pathway pku00523
Organism: Planococcus kocurii (Prokaryotes > Bacteria > Bacilli > Planococcus)
Projected from a reference pathway through KEGG orthologs, so not all of it need apply to this organism.
Class: Metabolism > Metabolism of terpenoids and polyketides

[dTDP-L-Rha biosynthesis, Glc-1P => dTDP-L-Rha (module M00793, partly present)]
(1) D-Glucose 1-phosphate => dTDP-glucose. dTTP + D-Glucose 1-phosphate <=> Diphosphate + dTDP-glucose (R02328, EC 2.7.7.24). Catalysed by glucose-1-phosphate thymidylyltransferase: AUO94_04400.
(2) dTDP-glucose => dTDP-4-oxo-6-deoxy-D-glucose. dTDP-glucose <=> dTDP-4-oxo-6-deoxy-D-glucose + H2O (R06513, EC 4.2.1.46). Catalysed by dTDP-glucose 4,6-dehydratase: AUO94_04405, AUO94_03990.
(3) dTDP-4-oxo-6-deoxy-D-glucose => dTDP-4-dehydro-beta-L-rhamnose. Reaction R06514. No gene is listed for this step.
(4) dTDP-4-dehydro-beta-L-rhamnose => dTDP-L-rhamnose. Reaction R02777. No gene is listed for this step.
